Organism: Commensalibacter melissae. Proteins placed by automatic annotation (unreviewed entries).

Member: acyl phosphate:glycerol-3-phosphate acyltransferase (EC 2.3.1.275). Genes: plsY (DK869_01700, A0A318MY77)
  an acyl phosphate + sn-glycerol 3-phosphate = a 1-acyl-sn-glycero-3-phosphate + phosphate [RHEA:34075]
Member: phosphate acyltransferase (EC 2.3.1.274). Genes: plsX (DK869_05100, A0A318N1Z3)
  a fatty acyl-[ACP] + phosphate = an acyl phosphate + holo-[ACP] [RHEA:42292]

Pathway: phospholipid metabolism (lipid metabolism) in Commensalibacter melissae.
